# A6J6E9
Organism: Rattus norvegicus (translated from human by orthology)
Evidence: text mining, prediction, high-throughput screens or automatic expansion of pathway diagrams; not curated as such by hand
Identifier: A6J6E9

Text-mined or predicted regulation:
1. Transcription factors without a cited paper, each regulates transcription of A6J6E9: A0A8I5ZMQ8 [ENCODE-proximal, PAZAR, DoRothEA confidence D]; E2f5 [ReMap, DoRothEA confidence D]; Ets1 [PAZAR, DoRothEA confidence D]; Rad21 [ENCODE-proximal]